Phosphatidylethanolamine biosynthesis in Martinezella miluonensis

Class: Phospholipid metabolism. Proteins placed by automatic annotation (unreviewed entries).

Sub-pathway: phosphatidylethanolamine from CDP-diacylglycerol
Step 2 of 2: phosphatidylserine decarboxylase (EC 4.1.1.65). Genes: psd (GA0061102_102149, A0A1C3W1I2)
  a 1,2-diacyl-sn-glycero-3-phospho-L-serine + H(+) = a 1,2-diacyl-sn-glycero-3-phosphoethanolamine + CO2 [RHEA:20828]
